A KEGG organism pathway
Organism: Dermatophilus congolensis (Prokaryotes > Bacteria > Actinomycetota > Dermatophilus)
Derived from the reference map by orthology, which does not show that the pathway is active here.

Genes:
  SAMEA4475696_0083: 5-formyltetrahydrofolate cyclo-ligase family protein [K01934; EC 6.3.3.2]
  dhfrIII (SAMEA4475696_1458): Dihydrofolate reductase type 3 [K00287; EC 1.5.1.3]
  glyA (SAMEA4475696_1013): Pyridoxal-phosphate-dependent serine hydroxymethyltransferase [K00600; EC 2.1.2.1]
  thyA (SAMEA4475696_1459): Thymidylate synthase [K00560; EC 2.1.1.45]
  metH_1 (SAMEA4475696_1438): Methionine synthase [K00544; EC 2.1.1.5]
  metH_2 (SAMEA4475696_1722): Methionine synthase [K00548; EC 2.1.1.13]

The pathway described above: Folate transport and metabolism - Dermatophilus congolensis
KEGG pathway dco04981
Class: Organismal Systems > Digestive system
